Organism: Triticum dicoccoides
Source: MapMan bin assignment (PLAZA 5.0)

Genes assigned to this bin (52):
- TRIDC4BG013800
- TRIDC6AG038650
- LOC119350509 (ethylene-responsive transcription factor ERF019-like)
- LOC119284734 (ethylene-responsive transcription factor ERF060-like)
- LOC119366077 (ethylene-responsive transcription factor ERF008-like)
- LOC119291418 (ethylene-responsive transcription factor ERF060-like)
- TRIDC4AG036100
- TRIDC2AG059920
- TRIDC2BG076200
- TRIDC3AG017110
- TRIDC3AG057600
- TRIDC2BG047910
- TRIDC1AG039320
- LOC119275913 (ethylene-responsive transcription factor ERF039-like)
- TRIDC6AG038670
- LOC119358079 (ethylene-responsive transcription factor ERF039-like)
- LOC119329151 (ethylene-responsive transcription factor RAP2-13-like)
- TRIDC2AG054100
- TRIDC1AG033510
- LOC119267142 (dehydration-responsive element-binding protein 2A)
- TRIDC6BG046380
- TRIDC2AG059890
- TRIDC2AG072290
- LOC119324188 (ethylene-responsive transcription factor RAP2-4-like)
- LOC119339990 (dehydration-responsive element-binding protein 2B)
- TRIDC6AG036260
- LOC119301421 (ethylene-responsive transcription factor RAP2-13-like)
- TRIDC2BG063410
- TRIDC7AG049660
- LOC119300084 (ethylene-responsive transcription factor ERF025-like)
- TRIDC2BG063390
- TRIDC7BG044180
- LOC119292946 (ethylene-responsive transcription factor ERF061-like)
- TRIDC6BG043120
- TRIDC6AG038690
- LOC119310204 (ethylene-responsive transcription factor ERF027-like)
- LOC119365313 (ethylene-responsive transcription factor ERF038-like)
- TRIDC2BG056800
- TRIDC3BG064630
- LOC119336719 (ethylene-responsive transcription factor RAP2-13-like)
- LOC119309186 (ethylene-responsive transcription factor RAP2-13-like)
- TRIDC6BG045560
- TRIDC7AG015090
- TRIDC3BG022560
- LOC119324265 (ethylene-responsive transcription factor ERF038-like)
- LOC119339823 (ethylene-responsive transcription factor ERF039-like)
- TRIDC2AG045250
- LOC119352144 (dehydration-responsive element-binding protein 2C-like)
- LOC119289154 (ethylene-responsive transcription factor ERF026-like)
- LOC119336446 (ethylene-responsive transcription factor RAP2-9-like)
- LOC119349647 (ethylene-responsive transcription factor ERF061-like)
- LOC119305425 (ethylene-responsive transcription factor ERF026-like)

MapMan bin: RNA biosynthesis > transcriptional regulation > AP2/ERF  transcription factor superfamily > transcription factor (DREB)
Identifier: 15.5.7.2
Parent bin: RNA biosynthesis > transcriptional regulation > AP2/ERF  transcription factor superfamily
